A KEGG organism pathway
Organism: Pseudomonas solani Sm006 (Prokaryotes > Bacteria > other Gammaproteobacteria > Pseudomonas)
Derived from the reference map by orthology, which does not show that the pathway is active here.

Reactions
- 1D-myo-Inositol 3-phosphate => myo-Inositol. 1D-myo-Inositol 3-phosphate + H2O <=> myo-Inositol + Orthophosphate (R01187, EC 3.1.3.25). Catalysed by myo-inositol-1(or 4)-monophosphatase: suhB (PSm6_09390).
- 1-Phosphatidyl-D-myo-inositol => Inositol 1-phosphate. 1-Phosphatidyl-D-myo-inositol + H2O <=> Inositol 1-phosphate + 1,2-Diacyl-sn-glycerol (R03332, EC 3.1.4.3). Catalysed by phospholipase C: plcN (PSm6_55590).
- Inositol 1-phosphate => myo-Inositol. Inositol 1-phosphate + H2O <=> myo-Inositol + Orthophosphate (R01185, EC 3.1.3.25). Catalysed by myo-inositol-1(or 4)-monophosphatase: suhB.
- 3-Oxopropanoate => Acetyl-CoA. 3-Oxopropanoate + CoA + NAD+ <=> Acetyl-CoA + CO2 + NADH + H+ (R00705, EC 1.2.1.18, 1.2.1.27). Catalysed by malonate-semialdehyde dehydrogenase (acetylating) / methylmalonate-semialdehyde dehydrogenase: PSm6_05310, bauC (PSm6_28480).
- 3-Oxopropanoate => Acetyl-CoA. 3-Oxopropanoate + CoA + NADP+ <=> Acetyl-CoA + CO2 + NADPH + H+ (R00706, EC 1.2.1.18). Catalysed by malonate-semialdehyde dehydrogenase (acetylating) / methylmalonate-semialdehyde dehydrogenase: PSm6_05310, bauC.
- Glycerone phosphate => D-Glyceraldehyde 3-phosphate. D-Glyceraldehyde 3-phosphate <=> Glycerone phosphate (R01015, EC 5.3.1.1). Catalysed by triosephosphate isomerase (TIM): tpiA (PSm6_12680).
- myo-Inositol 4-phosphate => myo-Inositol. myo-Inositol 4-phosphate + H2O <=> myo-Inositol + Orthophosphate (R01186, EC 3.1.3.25). Catalysed by myo-inositol-1(or 4)-monophosphatase: suhB.
- Phytic acid => D-myo-Inositol 1,2,4,5,6-pentakisphosphate. Phytic acid + H2O <=> D-myo-Inositol 1,2,4,5,6-pentakisphosphate + Orthophosphate (R03371, EC 3.1.3.8). Catalysed by 3-phytase: PSm6_26030.

This pathway is Inositol phosphate metabolism - Pseudomonas solani Sm006.
KEGG pathway psoa00562
Class: Metabolism > Carbohydrate metabolism
